One subsystem of EMBL GEMs Saprospira grandis str Lewin, a genome-scale metabolic model of Saprospira grandis str Lewin: 3 reactions and 1 gene.
The model file names no subsystems; reactions are grouped by the subsystem or pathway that their identifiers have in BiGG, VMH, KEGG or MetaCyc, so a group may be only a fragment of its pathway.

1. FMNH2 dependent monooxygenase
   Reduced FMN + O2 + Taurine → Aminoacetaldehyde + FMN + H+ + H2O + Sulfite  (cytosol)

2. Aminoacetaldehyde oxidation
   Aminoacetaldehyde + H2O + NAD+ → Glycine + 2 H+ + NADH  (cytosol)
   Genes: WP_015692251.1

3. Thiosulfate Reductase, EC 2.8.1.3
   2 Reduced glutathione + Thiosulfate ⇌ Oxidized glutathione + Hydrogen sulfide + Sulfite  (cytosol)

Subsystem: Sulfur metabolism